Organism: Zobellia galactanivorans. Proteins placed by automatic annotation (unreviewed entries).

Member: D-alanine--D-alanine ligase (EC 6.3.2.4). Genes: ddlA (zobellia_683, G0L1J5)
  2 D-alanine + ATP = D-alanyl-D-alanine + ADP + phosphate + H(+) [RHEA:11224]
Member: UDP-N-acetylmuramate dehydrogenase (EC 1.3.1.98). Genes: murB (zobellia_706, G0L1K8)
  UDP-N-acetyl-alpha-D-muramate + NADP(+) = UDP-N-acetyl-3-O-(1-carboxyvinyl)-alpha-D-glucosamine + NADPH + H(+) [RHEA:12248]
Member: glutamate racemase (EC 5.1.1.3). Genes: murI (zobellia_878, G0L9Z2)
  L-glutamate = D-glutamate [RHEA:12813]
Member: UDP-N-acetylmuramoyl-L-alanine--D-glutamate ligase (EC 6.3.2.9). Genes: murD (zobellia_796, G0L9V5)
  UDP-N-acetyl-alpha-D-muramoyl-L-alanine + D-glutamate + ATP = UDP-N-acetyl-alpha-D-muramoyl-L-alanyl-D-glutamate + ADP + phosphate + H(+) [RHEA:16429]
Member: UDP-N-acetylglucosamine 1-carboxyvinyltransferase (EC 2.5.1.7). Genes: murA (zobellia_3967, G0L2F1)
  phosphoenolpyruvate + UDP-N-acetyl-alpha-D-glucosamine = UDP-N-acetyl-3-O-(1-carboxyvinyl)-alpha-D-glucosamine + phosphate [RHEA:18681]
Member: UDP-N-acetylmuramate--L-alanine ligase (EC 6.3.2.8). Genes: murC (zobellia_793, G0L9V4)
  UDP-N-acetyl-alpha-D-muramate + L-alanine + ATP = UDP-N-acetyl-alpha-D-muramoyl-L-alanine + ADP + phosphate + H(+) [RHEA:23372]
Member: UDP-N-acetylmuramoyl-L-alanyl-D-glutamate--2,6-diaminopimelate ligase (EC 6.3.2.13). Genes: murE (zobellia_798, G0L9V6)
  UDP-N-acetyl-alpha-D-muramoyl-L-alanyl-D-glutamate + meso-2,6-diaminopimelate + ATP = UDP-N-acetyl-alpha-D-muramoyl-L-alanyl-gamma-D-glutamyl-meso-2,6-diaminopimelate + ADP + phosphate + H(+) [RHEA:23676]
Member: UDP-N-acetylmuramoyl-tripeptide--D-alanyl-D-alanine ligase (EC 6.3.2.10). Genes: murF1 (zobellia_892, G0L268)
  D-alanyl-D-alanine + UDP-N-acetyl-alpha-D-muramoyl-L-alanyl-gamma-D-glutamyl-meso-2,6-diaminopimelate + ATP = UDP-N-acetyl-alpha-D-muramoyl-L-alanyl-gamma-D-glutamyl-meso-2,6-diaminopimeloyl-D-alanyl-D-alanine + ADP + phosphate + H(+) [RHEA:28374]
Member: phospho-N-acetylmuramoyl-pentapeptide-transferase (EC 2.7.8.13). Genes: mraY (zobellia_797, G0L212)
  UDP-N-acetyl-alpha-D-muramoyl-L-alanyl-gamma-D-glutamyl-meso-2,6-diaminopimeloyl-D-alanyl-D-alanine + di-trans,octa-cis-undecaprenyl phosphate = di-trans,octa-cis-undecaprenyl diphospho-N-acetyl-alpha-D-muramoyl-L-alanyl-D-glutamyl-meso-2,6-diaminopimeloyl-D-alanyl-D-alanine + UMP [RHEA:28386]
Member: undecaprenyldiphospho-muramoylpentapeptide beta-N-acetylglucosaminyltransferase (EC 2.4.1.227). Genes: murG (zobellia_794, F6I9U8)
  di-trans,octa-cis-undecaprenyl diphospho-N-acetyl-alpha-D-muramoyl-L-alanyl-D-glutamyl-meso-2,6-diaminopimeloyl-D-alanyl-D-alanine + UDP-N-acetyl-alpha-D-glucosamine = di-trans,octa-cis-undecaprenyl diphospho-[N-acetyl-alpha-D-glucosaminyl-(1->4)]-N-acetyl-alpha-D-muramoyl-L-alanyl-D-glutamyl-meso-2,6-diaminopimeloyl-D-alanyl-D-alanine + UDP + H(+) [RHEA:31227]
Other members. Genes: zobellia_3493 (G0L144)

Pathway: peptidoglycan biosynthesis (cell wall biogenesis) in Zobellia galactanivorans.
